One subsystem of AGORA2 Clostridium methylpentosum R2 DSM 5476, a genome-scale metabolic model of Clostridium methylpentosum R2 DSM 5476, version 2.01: 11 reactions and 17 genes.

reaction | equation | compartment | EC | gene rule | PMID
Carbamoyl-Phosphate Synthase (Glutamine-Hydrolysing) | 2 ATP + L-glutamine + H2O + Bicarbonate → 2 ADP + Carbamoyl phosphate + L-glutamate + 2 H+ + phosphate | cytosol | 6.3.5.5 | 537013.3.841_4.peg or 537013.3.842_1.peg | -
aspartate carbamoyltransferase | L-aspartate + Carbamoyl phosphate → N-Carbamoyl-L-aspartate + H+ + phosphate | cytosol | 2.1.3.2 | 537013.3.1967_5.peg | -
Dihydroorotase | (S)-dihydroorotate + H2O ⇌ N-Carbamoyl-L-aspartate + H+ | cytosol | 3.5.2.3 | 537013.3.839_6.peg | -
CTP Synthase (Glutamine) | ATP + L-glutamine + H2O + UTP → ADP + CTP + L-glutamate + 2 H+ + phosphate | cytosol | 6.3.4.2 | 537013.3.926_19.peg | -
(S)-Dihydroorotateoxygen oxidoreductase | (S)-dihydroorotate + O2 → Hydrogen peroxide + Orotate | cytosol | 1.3.3.1 | 537013.3.peg.843 and 537013.3.peg.844 | -
Orotidine-5-phosphate pyrophosphate phosphoribosyltransferase | Orotate + 5-Phospho-alpha-D-ribose 1-diphosphate → Orotidine 5-phosphate + Diphosphate | cytosol | 2.4.2.10 | 537013.3.2025_13.peg | -
Orotidine-5-Phosphate Decarboxylase | H+ + Orotidine 5-phosphate → CO2 + UMP | cytosol | 4.1.1.23 | 537013.3.840_14.peg | -
Uridine Kinase (ATP:Uridine) | ATP + Uridine → ADP + H+ + UMP | cytosol | 2.7.1.213, 2.7.1.48 | 537013.3.peg.1038 | -
uridine kinase (GTP:Uridine) | GTP + Uridine → GDP + H+ + UMP | cytosol | 2.7.1.48 | 537013.3.peg.1038 | -
uridine kinase (ITP:Uridine) | ITP(3-) + Uridine → H+ + IDP(3-) + UMP | cytosol | 2.7.1.48 | 537013.3.peg.1038 | -
yUMP synthetase | alpha-D-Ribose 5-phosphate + uracil ⇌ H2O + Pseudouridine 5-phosphate | cytosol | 4.2.1.70 | (537013.3.peg.1461 and 537013.3.peg.1667 and 537013.3.peg.2022 and 537013.3.peg.964) or (537013.3.peg.1667 and 537013.3.peg.2022 and 537013.3.peg.2235 and 537013.3.peg.964) or (537013.3.peg.1842 and 537013.3.peg.483) | -

Subsystem: Pyrimidine synthesis